L-kynurenine degradation in Aspergillus felis

Class: Amino-acid degradation. Proteins placed by automatic annotation (unreviewed entries).

Sub-pathway: L-alanine and anthranilate from L-kynurenine
Step 1 of 1: kynureninase (EC 3.7.1.3). Genes: BNA5 (CNMCM7691_003556, A0A8H6QJQ5), BNA5 (CNMCM7691_002725, A0A8H6R1I0)
  L-kynurenine + H2O = anthranilate + L-alanine + H(+) [RHEA:16813]
  3-hydroxy-L-kynurenine + H2O = 3-hydroxyanthranilate + L-alanine + H(+) [RHEA:25143]
